Organism: Cajanus Cajan
Source: PigeonpeaCyc enzyme list, placed on PMN pathways by enzyme name (computationally predicted pathway/genome database)

Reaction steps:
1. all holo-acyl carrier proteins + H2O => 4'-phosphopantetheine + all apo-acyl carrier proteins + H+ (EC 3.1.4.14)
   no enzyme is linked to this step in the database
   follows step 2
2. all apo-acyl carrier proteins + coenzyme A => adenosine 3',5'-bisphosphate + all holo-acyl carrier proteins + H+ (EC 2.7.8.7)
   enzyme: holo-[acyl-carrier-protein] synthase, encoded by CAJAN_19366.1, CAJAN_39010.1, CAJAN_32381.1, CAJAN_16382.1

Genes (4): CAJAN_19366.1, CAJAN_39010.1, CAJAN_32381.1, CAJAN_16382.1

This is the pathway acyl carrier protein metabolism

Identifier: PWY-6012
Synonyms: [acp] metabolism; ACP metabolism
Pathway class: Protein Modification
Evidence in the reference record: experimental

Summary (from the reference record of this pathway):
All polyketide synthases, fatty-acid synthases and non-ribosomal peptide synthases require post-translational modification of their constituent acyl-carrier-protein (ACP) domains to become catalytically active. The inactive apo-proteins are converted into their active holo-forms by transfer of the 4'-phosphopantetheine moiety of coenzyme A to the side chain hydroxy group of a conserved serine residue in each ACP domain. The human 4'-phosphopantetheinyl transferase enzyme can activate both the ACP domain of the human cytosolic multifunctional fatty acid synthase and that associated with human mitochondria as well as peptidyl-carrier and acyl-carrier proteins from prokaryotes [PMID 12815048]. In yeast, on the other hand, three different enzymes catalyze the activation of different ACP proteins. Removal of the 4-phosphopantetheinyl moiety from holo-ACP is carried out by EC 3.1.4.14, acyl carrier protein phosphodiesterase. The enzyme from E. coli has been characterized, and found not to be essential for growth. Its physiological role of is unknown [PMID 16107329].
